Multi-process regulation > phosphatidylinositol and inositol phosphate system > degradation > inositol-phosphate monophosphatase (IMPL)
Coffea canephora, MapMan bin assignment (PLAZA 5.0)

Identifier: 27.5.2.2
Parent bin: Multi-process regulation > phosphatidylinositol and inositol phosphate system > degradation

Genes assigned to this bin (1):
- Cc09_g06230
